Folate transport and metabolism - Thermatribacter velox
KEGG pathway tvx04981
Organism: Thermatribacter velox (Prokaryotes > Bacteria > Atribacterota > Thermatribacter)
The steps and any description are KEGG's general ones. This genome's genes are matched to them by orthology.
Only part of this genome's gene assignments is listed here.
Class: Organismal Systems > Digestive system

Genes:
- glyA (QBE54_02640): glycine hydroxymethyltransferase [K00600; EC 2.1.2.1]
